beta-Lactam resistance - Acidiferrobacter sp. SPIII_3
KEGG pathway acii01501
Organism: Acidiferrobacter sp. SPIII_3 (Prokaryotes > Bacteria > other Gammaproteobacteria > Acidiferrobacter)
Genes are placed on KEGG's reference pathway by orthology. The organism may not use every step.
Class: Human Diseases > Drug resistance: antimicrobial

The beta-lactam antibiotics are the most widely used group of antibiotics, which exert their effect by interfering with the structural crosslinking of peptidoglycans in bacterial cell walls. Over the past decades, a rapid increase in the number of beta-lactam-resistant clinical isolates is observed. Bacterial resistance to beta-lactam antibiotics can be achieved by any of the following strategies: producing inactivating enzymes called beta-lactamases, altering the beta-lactam targets of penicillin-binding proteins (PBPs), reducing transport of beta-lactams into the periplasmic space via changes in porins, and using the mechanisms for exclusion of beta-lactams by way of efflux pumps. Resistance may result from intrinsic properties of organisms, through gene mutations, and through plasmid- and transposon-specified genes.

Interactions and regulation (reference wiring, genes placed by orthology)
  Key: -> activation, -| inhibition, => induced expression, =| repressed expression, --- binding, -+- dissociation, ..> indirect effect, -/- lost interaction, ... state change.
  beta-Lactam antibiotics -| C4901_05270 [mrcA]/C4901_16340 [mrcA]; mrdA; C4901_03370 [ftsI]; the complex of C4901_00230 [acrB] group (C4901_00230 [acrB], C4901_08285 [acrB], C4901_16150 [acrB], C4901_16505 [acrB]) + C4901_00225 [acrA]/C4901_08280 [acrA]/C4901_16510 [acrA] + C4901_07440 [tolC] group (C4901_07440 [tolC], C4901_08330 [tolC], C4901_16140 [tolC], C4901_07910 [oprM], C4901_09875 [oprM])
  beta-Lactam antibiotics -> C4901_14640 [ampG] (indirect effect)
  C4901_14640 [ampG] -> C4901_09420 [nagZ] (indirect effect)

Genes
  C4901_14640: MFS transporter [K08218]
  C4901_09420: beta-N-acetylhexosaminidase [K01207; EC 3.2.1.52]
  C4901_00225: hypothetical protein [K03585]
  C4901_08280: hypothetical protein [K03585]
  C4901_16510: efflux transporter periplasmic adaptor subunit [K03585]
  C4901_00230: AcrB/AcrD/AcrF family protein [K18138]
  C4901_08285: transporter [K18138]
  C4901_16150: transporter [K18138]
  C4901_16505: multidrug efflux protein [K18138]
  C4901_07910: RND transporter [K18139]
  C4901_09875: RND transporter [K18139]
  C4901_07440: TolC family protein [K12340]
  C4901_08330: hypothetical protein [K12340]
  C4901_16140: hypothetical protein [K12340]
  C4901_05270: penicillin-binding protein [K05366; EC 2.4.99.28, 3.4.16.4]
  C4901_16340: peptidase [K05366; EC 2.4.99.28, 3.4.16.4]
  mrdA (C4901_01430): penicillin-binding protein 2 [K05515; EC 3.4.16.4]
  mrdA (C4901_08575): penicillin-binding protein 2 [K05515; EC 3.4.16.4]
  C4901_03370: cell division protein [K03587; EC 3.4.16.4]
